Aromatic amino acid biosynthesis in Halotia branconii CENA392

Genome GCF_029953635.1 (Cyanobacteriota); 18 of 23 orthologous groups present.

- AroGA, 3-deoxy-D-arabino-heptulosonate 7-phosphate (DAHP) synthase (COG2876; EC 2.5.1.54): QI031_RS04390 (WP_281483997.1, 358 aa), QI031_RS24170 (WP_281482141.1, 290 aa), QI031_RS24875 (WP_281482273.1, 352 aa)
  D-erythrose 4-phosphate + phosphoenolpyruvate + H2O = 7-phospho-2-dehydro-3-deoxy-D-arabino-heptonate + phosphate
- AroG1, 3-deoxy-D-arabino-heptulosonate 7-phosphate (DAHP) synthase (COG0722; EC 2.5.1.54): QI031_RS01385 (WP_281483452.1, 376 aa), QI031_RS24910 (WP_281482278.1, 346 aa)
  D-erythrose 4-phosphate + phosphoenolpyruvate + H2O = 7-phospho-2-dehydro-3-deoxy-D-arabino-heptonate + phosphate
- AroB, 3-dehydroquinate synthetase (COG0337; EC 4.2.3.4): QI031_RS04350 (WP_281483989.1, 391 aa), QI031_RS19500 (WP_281481310.1, 363 aa), QI031_RS21975 (WP_281481750.1, 411 aa)
  7-phospho-2-dehydro-3-deoxy-D-arabino-heptonate = 3-dehydroquinate + phosphate
- AroQ, 3-dehydroquinate dehydratase (COG0757; EC 4.2.1.10): QI031_RS27925 (WP_281482814.1, 166 aa)
  3-dehydroquinate = 3-dehydroshikimate + H2O
- AroE, Shikimate 5-dehydrogenase (COG0169; EC 1.1.1.25): QI031_RS16410 (WP_281480734.1, 289 aa)
  shikimate + NADP(+) = 3-dehydroshikimate + NADPH + H(+)
- AroK, Shikimate kinase (COG0703; EC 2.7.1.71): QI031_RS20315 (WP_281481464.1, 182 aa)
  shikimate + ATP = 3-phosphoshikimate + ADP + H(+)
- AroA, 5-enolpyruvylshikimate-3-phosphate synthase (COG0128; EC 2.5.1.19): QI031_RS07025 (WP_281484473.1, 449 aa)
  3-phosphoshikimate + phosphoenolpyruvate = 5-O-(1-carboxyvinyl)-3-phosphoshikimate + phosphate
- AroC, Chorismate synthase (COG0082; EC 4.2.3.5): QI031_RS29440 (WP_281483081.1, 362 aa)
  5-O-(1-carboxyvinyl)-3-phosphoshikimate = chorismate + phosphate
- AroH, Chorismate mutase AroH (COG4401; EC 5.4.99.5): QI031_RS05200 (WP_281484143.1, 133 aa)
  chorismate = prephenate
- PheA2, Prephenate dehydratase (COG0077; EC 4.2.1.51): QI031_RS02620 (WP_281483675.1, 291 aa)
  prephenate + H(+) = 3-phenylpyruvate + CO2 + H2O
- TyrA, Prephenate dehydrogenase (COG0287; EC 1.3.1.12): QI031_RS04340 (WP_281483987.1, 272 aa), QI031_RS06980 (WP_281484465.1, 279 aa)
  prephenate + NAD(+) = 3-(4-hydroxyphenyl)pyruvate + CO2 + NADH
- TrpE, Anthranilate/para-aminobenzoate synthases component I (COG0147): QI031_RS04365 (WP_281483992.1, 737 aa), QI031_RS18330 (WP_281481095.1, 484 aa), QI031_RS21640 (WP_281481692.1, 504 aa)
- PabA, Anthranilate/para-aminobenzoate synthase component II (glutamine amidotransferase) (COG0512): QI031_RS04365 (WP_281483992.1, 737 aa), QI031_RS13275 (WP_281485601.1, 199 aa)
- TrpD, Anthranilate phosphoribosyltransferase glycosyltransferase domain (COG0547; EC 2.4.2.18): QI031_RS00975 (WP_281483377.1, 351 aa), QI031_RS04385 (WP_281483996.1, 364 aa), QI031_RS05825 (WP_281484254.1, 356 aa)
  N-(5-phospho-beta-D-ribosyl)anthranilate + diphosphate = 5-phospho-alpha-D-ribose 1-diphosphate + anthranilate
- TrpF, Phosphoribosylanthranilate isomerase (COG0135; EC 5.3.1.24): QI031_RS08550 (WP_281484761.1, 210 aa)
  N-(5-phospho-beta-D-ribosyl)anthranilate = 1-(2-carboxyphenylamino)-1-deoxy-D-ribulose 5-phosphate
- TrpC, Indole-3-glycerol phosphate synthase (COG0134; EC 4.1.1.48): QI031_RS04370 (WP_281483993.1, 275 aa), QI031_RS08030 (WP_281484663.1, 303 aa), QI031_RS17245 (WP_281480886.1, 287 aa), QI031_RS25960 (WP_281482466.1, 288 aa)
  1-(2-carboxyphenylamino)-1-deoxy-D-ribulose 5-phosphate + H(+) = (1S,2R)-1-C-(indol-3-yl)glycerol 3-phosphate + CO2 + H2O
- TrpA, Tryptophan synthase alpha chain (COG0159; EC 4.2.1.20): QI031_RS03310 (WP_281483800.1, 276 aa), QI031_RS04375 (WP_281483994.1, 275 aa)
  (1S,2R)-1-C-(indol-3-yl)glycerol 3-phosphate + L-serine = D-glyceraldehyde 3-phosphate + L-tryptophan + H2O
- TrpB, Tryptophan synthase beta chain (COG0133; EC 4.2.1.20): QI031_RS04380 (WP_281483995.1, 409 aa), QI031_RS29745 (WP_281483137.1, 413 aa)
  (1S,2R)-1-C-(indol-3-yl)glycerol 3-phosphate + L-serine = D-glyceraldehyde 3-phosphate + L-tryptophan + H2O
Not found in this genome: AroG2 (COG3200), AroD (COG0710), AroK2 (COG1685), PheA (COG1605), TrpB2 (COG1350)
